Carbohydrate-active enzymes of one genome, by CAZy family (locus or protein name [GenBank protein]).
Glycoside Hydrolases (GH) in 32 proteins; GlycosylTransferases (GT) in 38 proteins; Polysaccharide Lyases (PL) in 2 proteins; Carbohydrate Esterases (CE) in 5 proteins; Carbohydrate-Binding Modules (CBM) in 9 proteins

GH5 (2): endoglucanase, partial (fragment) [ART33505.1]; CJO94_17200 [AXW63611.1]
GH6+CBM2 (1): CJO94_23615 [AXW64577.1]
GH13 (2): CJO94_17550 (TreS) [AXW63665.1]; CJO94_17520 (TreY) [AXW63662.1]
GH23 (5): CJO94_09185 [AXW62095.1]; CJO94_13215 [AXW62725.1]; CJO94_03035 [AXW61085.1]; CJO94_16205 [AXW63518.1]; CJO94_12250 [AXW62572.1]
GH23+CBM50 (1): CJO94_07600 [AXW61839.1]
GH28 (2): CJO94_20390 [AXW64107.1]; CJO94_01115 [AXW60771.1]
GH31 (1): CJO94_11590 [AXW62472.1]
GH32 (1): CJO94_21470 [AXW64267.1]
GH37 (1): CJO94_17745 [AXW63695.1]
GH73 (1): CJO94_18055 (FlgJ) [AXW63741.1]
GH77 (1): CJO94_17525 (MalQ) [AXW63663.1]
GH88 (1): CJO94_20680 [AXW64147.1]
GH102 (1): CJO94_02700 [AXW61031.1]
GH103 (2): CJO94_22295 [AXW64389.1]; CJO94_12475 (MltB) [AXW62610.1]
GH135 (1): CJO94_16770 [AXW63545.1]
GH166+CE21 (1): CJO94_05430 [AXW61475.1]
GH186 (2): CJO94_17675 [AXW63685.1]; CJO94_02530 (MdoG) [AXW60999.1]
GH191 (1): CJO94_05570 [AXW61498.1]
GHnc (3): CJO94_20195 [AXW64807.1]; CJO94_02585 [AXW61010.1]; CJO94_08910 [AXW62057.1]
GT1 (2): CJO94_03620 [AXW61179.1]; CJO94_07820 [AXW63406.1]
GT2 (11): CJO94_14625 [AXW62961.1]; CJO94_13365 [AXW62745.1]; CJO94_13370 [AXW62746.1]; CJO94_05770 [AXW61536.1]; CJO94_02525 [AXW60998.1]; CJO94_05765 [AXW61535.1]; CJO94_13565 [AXW62782.1]; CJO94_10220 [AXW62254.1]; CJO94_05775 [AXW61537.1]; CJO94_18155 [AXW63761.1]; CJO94_17825 (PgaC) [AXW63708.1]
GT4 (4): CJO94_20980 [AXW64194.1]; CJO94_20820 (fragment) [AXW64171.1]; CJO94_03625 [AXW61180.1]; CJO94_06625 [AXW61671.1]
GT5 (1): CJO94_17560 [AXW64762.1]
GT9 (3): CJO94_18890 (WaaC) [AXW63875.1]; CJO94_13345 (WaaC) [AXW62741.1]; CJO94_13925 (WaaF) [AXW62837.1]
GT19 (1): CJO94_09730 [AXW62172.1]
GT20 (2): CJO94_21695 (OtsA) [AXW64296.1]; CJO94_19450 [AXW63963.1]
GT30 (1): CJO94_13340 [AXW62740.1]
GT32 (1): CJO94_18160 [AXW63762.1]
GT41 (1): CJO94_17785 [AXW63702.1]
GT51 (2): CJO94_02055 [AXW60921.1]; CJO94_03235 (MtgA) [AXW61116.1]
GT83 (1): CJO94_10205 [AXW62251.1]
GT104 (1): CJO94_11665 [AXW62481.1]
GT119 (2): CJO94_02880 (FtsW) [AXW61059.1]; CJO94_16330 [AXW63253.1]
GT121 (1): CJO94_05760 [AXW61534.1]
GT130 (1): CJO94_10335 [AXW62273.1]
GTnc (3): CJO94_20830 [AXW64173.1]; CJO94_21000 [AXW64196.1]; CJO94_20825 [AXW64172.1]
PL3 (1): CJO94_03240 [AXW61117.1]
PLnc (1): CJO94_20985 [AXW64820.1]
CE4 (1): CJO94_06475 [AXW61650.1]
CE4+GH153 (1): CJO94_17820 (PgaB) [AXW63707.1]
CE8 (1): CJO94_17180 [AXW63609.1]
CE11 (1): CJO94_02920 [AXW61065.1]
CBM32 (1): CJO94_17755 [AXW63697.1]
CBM48+GH13 (1): CJO94_17530 (TreZ) [AXW63664.1]
CBM50 (4): CJO94_11630 [AXW62478.1]; CJO94_07975 [AXW61899.1]; CJO94_16300 [AXW63248.1]; CJO94_10860 [AXW62362.1]
CBM63 (1): CJO94_12690 [AXW62640.1]

Together, these records describe Ralstonia solanacearum SL3022.